One subsystem of 1611836.4 (emmamglass/ProbioticsAndWomensHealth), a genome-scale metabolic model of Staphylococcus pragensis: 8 reactions and 11 genes.
The model file names no subsystems; reactions are grouped by the subsystem or pathway that their identifiers have in BiGG, VMH, KEGG or MetaCyc, so a group may be only a fragment of its pathway.
The model names genes by KEGG entries, such as sha:SH0510. These are probably homologs, not this organism's own genes.

1. Acetyl-Coa C-Acyltransferase, Putative / 3-Ketoacyl-Coa Thiolase, Putative, EC 2.3.1.9
   2 Acetyl-CoA ⇌ CoA + Acetoacetyl-CoA  (cytosol)
   Genes: sha:SH0510 or sha:SH2417

2. primary_alcohol:NAD+ oxidoreductase, EC 1.1.1.1, 1.1.1.71
   1-Alcohol + NAD ⇌ RCHO + NADH + H+  (cytosol)
   Genes: reh:H16_B1699 or ene:ENT_01630 or slg:SLGD_02225 or thl:TEH_10190

3. Aldehyde:NAD+ oxidoreductase, EC 1.2.1.3, 1.2.1.5
   H2O + NAD + RCHO ⇌ Fatty acid + NADH + 2 H+  (cytosol)
   Genes: slg:SLGD_00479 or sha:SH0913 or sha:SH1033

4. Butanoyl-CoA:oxygen 2-oxidoreductase, EC 1.3.3.6, 1.3.8.1, 1.3.99.-
   FAD + Butyryl-CoA ⇌ Crotonyl-CoA + FADH2  (cytosol)
   Genes: boz:DBV39_08730

5. Probable Enoyl-Coa Hydratase/Isomerase, EC 4.2.1.-, 4.2.1.17, 4.2.1.55
   Crotonyl-CoA + H2O ⇌ (S)-3-Hydroxybutyryl-CoA  (cytosol)
   Genes: dex:HWD60_13890

6. Lauroyl-CoA:(acceptor) 2,3-oxidoreductase, EC 1.3.3.6, 1.3.99.-, 1.3.99.13
   FADH2 + (2E)-Dodecenoyl-CoA → Lauroyl-CoA + FAD  (cytosol)
   Genes: boz:DBV39_08730

7. Octanoyl-CoA:oxygen 2-oxidoreductase, EC 1.3.3.6, 1.3.99.-, 1.3.99.13
   FADH2 + (2E)-Octenoyl-CoA → Octanoyl-CoA + FAD  (cytosol)
   Genes: boz:DBV39_08730

8. Decanoyl-CoA:(acceptor) 2,3-oxidoreductase, EC 1.3.3.6, 1.3.99.-, 1.3.99.13
   FADH2 + (2E)-Decenoyl-CoA → Decanoyl-CoA + FAD  (cytosol)
   Genes: boz:DBV39_08730

Subsystem: Fatty Acid Degradation